Organism: Paraburkholderia xenovorans LB400, genome GCF_000013645.1 (Betaproteobacteria); 22 of 26 orthologous groups of one pathway present.

- AlaS, Alanyl-tRNA synthetase (COG0013; EC 6.1.1.7): BXE_RS15420 (WP_011489205.1, 874 aa)
  tRNA(Ala) + L-alanine + ATP = L-alanyl-tRNA(Ala) + AMP + diphosphate
- ArgS, Arginyl-tRNA synthetase (COG0018; EC 6.1.1.19): BXE_RS01075 (WP_011486598.1, 596 aa)
  tRNA(Arg) + L-arginine + ATP = L-arginyl-tRNA(Arg) + AMP + diphosphate
- AspS, Aspartyl-tRNA synthetase (COG0173; EC 6.1.1.12): BXE_RS02095 (WP_011486782.1, 599 aa)
  tRNA(Asp) + L-aspartate + ATP = L-aspartyl-tRNA(Asp) + AMP + diphosphate
- CysS, Cysteinyl-tRNA synthetase (COG0215; EC 6.1.1.16): BXE_RS13875 (WP_011488917.1, 465 aa)
  tRNA(Cys) + L-cysteine + ATP = L-cysteinyl-tRNA(Cys) + AMP + diphosphate
- GatA, Asp-tRNAAsn/Glu-tRNAGln amidotransferase A subunit or related amidase (COG0154; EC 6.3.5.7): BXE_RS00330 (WP_011486460.1, 495 aa), BXE_RS00660 (WP_038458419.1, 506 aa), BXE_RS11550 (WP_011488481.1, 374 aa), BXE_RS17190 (WP_038457451.1, 459 aa), BXE_RS30140 (WP_011491903.1, 502 aa), BXE_RS30225 (WP_040124698.1, 627 aa), BXE_RS31675 (WP_011492205.1, 405 aa), BXE_RS31905 (WP_011492251.1, 484 aa), BXE_RS38710 (WP_011493588.1, 474 aa), BXE_RS38750 (WP_011493596.1, 471 aa), BXE_RS40265 (WP_011493903.1, 471 aa), BXE_RS42545 (WP_011494337.1, 466 aa), BXE_RS42815 (WP_049782493.1, 435 aa)
  L-glutamyl-tRNA(Gln) + L-glutamine + ATP + H2O = L-glutaminyl-tRNA(Gln) + L-glutamate + ADP + phosphate + H(+)
- GatB, Asp-tRNAAsn/Glu-tRNAGln amidotransferase B subunit (COG0064): BXE_RS00335 (WP_011486461.1, 491 aa)
- GatC, Asp-tRNAAsn/Glu-tRNAGln amidotransferase C subunit (COG0721): BXE_RS00325 (WP_007179698.1, 99 aa)
- GlyS, Glycyl-tRNA synthetase beta subunit (COG0751; EC 6.1.1.14): BXE_RS02245 (WP_011486811.1, 699 aa)
  tRNA(Gly) + glycine + ATP = glycyl-tRNA(Gly) + AMP + diphosphate
- GlyQ, Glycyl-tRNA synthetase alpha subunit (COG0752; EC 6.1.1.14): BXE_RS02250 (WP_011486812.1, 335 aa)
  tRNA(Gly) + glycine + ATP = glycyl-tRNA(Gly) + AMP + diphosphate
- HisS, Histidyl-tRNA synthetase (COG0124; EC 6.1.1.21): BXE_RS14020 (WP_011488943.1, 446 aa)
  tRNA(His) + L-histidine + ATP = L-histidyl-tRNA(His) + AMP + diphosphate + H(+)
- IleS, Isoleucyl-tRNA synthetase (COG0060; EC 6.1.1.5): BXE_RS17865 (WP_011489631.1, 945 aa)
  tRNA(Ile) + L-isoleucine + ATP = L-isoleucyl-tRNA(Ile) + AMP + diphosphate
- LeuS, Leucyl-tRNA synthetase (COG0495; EC 6.1.1.4): BXE_RS18990 (WP_011489837.1, 863 aa)
  tRNA(Leu) + L-leucine + ATP = L-leucyl-tRNA(Leu) + AMP + diphosphate
- LysU, Lysyl-tRNA synthetase (class II) (COG1190; EC 6.1.1.6): BXE_RS14190 (WP_011488973.1, 513 aa)
  tRNA(Lys) + L-lysine + ATP = L-lysyl-tRNA(Lys) + AMP + diphosphate
- MetG, Methionyl-tRNA synthetase (COG0143; EC 6.1.1.10): BXE_RS04700 (WP_011487259.1, 710 aa)
  tRNA(Met) + L-methionine + ATP = L-methionyl-tRNA(Met) + AMP + diphosphate
- PheS, Phenylalanyl-tRNA synthetase alpha subunit (COG0016; EC 6.1.1.20): BXE_RS15100 (WP_038457625.1, 337 aa)
  tRNA(Phe) + L-phenylalanine + ATP = L-phenylalanyl-tRNA(Phe) + AMP + diphosphate + H(+)
- PheT, Phenylalanyl-tRNA synthetase beta subunit (COG0072; EC 6.1.1.20): BXE_RS15095 (WP_011489146.1, 811 aa)
  tRNA(Phe) + L-phenylalanine + ATP = L-phenylalanyl-tRNA(Phe) + AMP + diphosphate + H(+)
- ProS, Prolyl-tRNA synthetase (COG0442; EC 6.1.1.15): BXE_RS19290 (WP_011489894.1, 578 aa)
  tRNA(Pro) + L-proline + ATP = L-prolyl-tRNA(Pro) + AMP + diphosphate
- SerS, Seryl-tRNA synthetase (COG0172; EC 6.1.1.11): BXE_RS04940 (WP_011487296.1, 431 aa), BXE_RS09490 (WP_011488100.1, 354 aa)
  (1) tRNA(Ser) + L-serine + ATP = L-seryl-tRNA(Ser) + AMP + diphosphate + H(+). (2) tRNA(Sec) + L-serine + ATP = L-seryl-tRNA(Sec) + AMP + diphosphate + H(+)
- TrpS, Tryptophanyl-tRNA synthetase (COG0180; EC 6.1.1.2): BXE_RS14075 (WP_007181337.1, 400 aa), BXE_RS34845 (WP_011492817.1, 342 aa)
  tRNA(Trp) + L-tryptophan + ATP = L-tryptophyl-tRNA(Trp) + AMP + diphosphate + H(+)
- TyrS, Tyrosyl-tRNA synthetase (COG0162; EC 6.1.1.1): BXE_RS18840 (WP_011489808.1, 416 aa)
  tRNA(Tyr) + L-tyrosine + ATP = L-tyrosyl-tRNA(Tyr) + AMP + diphosphate + H(+)
- ThrS, Threonyl-tRNA synthetase (COG0441; EC 6.1.1.3): BXE_RS15120 (WP_011489149.1, 635 aa), BXE_RS35580 (WP_049782328.1, 402 aa)
  tRNA(Thr) + L-threonine + ATP = L-threonyl-tRNA(Thr) + AMP + diphosphate + H(+)
- ValS, Valyl-tRNA synthetase (COG0525; EC 6.1.1.9): BXE_RS15295 (WP_011489181.1, 959 aa)
  tRNA(Val) + L-valine + ATP = L-valyl-tRNA(Val) + AMP + diphosphate
Not found in this genome: AsnS (COG0017), GRS1 (COG0423), LysS (COG1384), SepRS (COG2024)

Pathway or system: Aminoacyl-tRNA synthetases.
